Purine nucleoside salvage in Orlajensenia flava

Class: Purine metabolism. Proteins placed by automatic annotation (unreviewed entries).

Member: purine-nucleoside phosphorylase (EC 2.4.2.1). Genes: E6C70_00295 (A0A4V3WUM6)
  a purine 2'-deoxy-D-ribonucleoside + phosphate = a purine nucleobase + 2-deoxy-alpha-D-ribose 1-phosphate [RHEA:36431]
